Chromatin organisation > post-translational histone modification > histone lysine methylation > JmjC group histone demethylase activities
Miscanthus sinensis, MapMan bin assignment (PLAZA 5.0)

Identifier: 12.3.3.8
Parent bin: Chromatin organisation > post-translational histone modification > histone lysine methylation
Child terms with annotated genes: Chromatin organisation > post-translational histone modification > histone lysine methylation > JmjC group histone demethylase activities > histone demethylase (KDM3) (17); Chromatin organisation > post-translational histone modification > histone lysine methylation > JmjC group histone demethylase activities > histone demethylase (KDM5) (2); Chromatin organisation > post-translational histone modification > histone lysine methylation > JmjC group histone demethylase activities > histone demethylase (JMJD6) (4); Chromatin organisation > post-translational histone modification > histone lysine methylation > JmjC group histone demethylase activities > histone demethylase (PKDM7) (6); Chromatin organisation > post-translational histone modification > histone lysine methylation > JmjC group histone demethylase activities > histone demethylase (PKDM8) (4); Chromatin organisation > post-translational histone modification > histone lysine methylation > JmjC group histone demethylase activities > histone demethylase (PKDM9) (4); Chromatin organisation > post-translational histone modification > histone lysine methylation > JmjC group histone demethylase activities > histone demethylase (PKDM11) (2); Chromatin organisation > post-translational histone modification > histone lysine methylation > JmjC group histone demethylase activities > histone demethylase (PKDM12) (4)

Chromatin organisation > post-translational histone modification > histone lysine methylation > JmjC group histone demethylase activities > histone demethylase (KDM3) (17):
- Misin07G213300
- Misin01G355700
- Misin02G152000
- MisinT030300
- Misin02G346200
- Misin07G309600
- Misin07G008100
- Misin03G328300
- Misin03G161700
- Misin04G320600
- Misin08G004000
- Misin04G183000
- Misin01G152100
- Misin09G120100
- Misin02G149900
- Misin01G155000
- Misin02G230200

Chromatin organisation > post-translational histone modification > histone lysine methylation > JmjC group histone demethylase activities > histone demethylase (KDM5) (2):
Misin18G282400, Misin19G279000

Chromatin organisation > post-translational histone modification > histone lysine methylation > JmjC group histone demethylase activities > histone demethylase (JMJD6) (4):
- Misin10G135700
- Misin02G320800
- Misin09G160200
- Misin01G328400

Chromatin organisation > post-translational histone modification > histone lysine methylation > JmjC group histone demethylase activities > histone demethylase (PKDM7) (6):
Misin07G534400, Misin16G098300, Misin18G119700, Misin19G118300, Misin04G011200, Misin08G318300

Chromatin organisation > post-translational histone modification > histone lysine methylation > JmjC group histone demethylase activities > histone demethylase (PKDM8) (4):
Misin02G259800 Misin07G453500 Misin01G265200 Misin08G248700

Chromatin organisation > post-translational histone modification > histone lysine methylation > JmjC group histone demethylase activities > histone demethylase (PKDM9) (4):
- Misin01G479800
- MisinT449100
- Misin02G472900
- Misin06G411900

Chromatin organisation > post-translational histone modification > histone lysine methylation > JmjC group histone demethylase activities > histone demethylase (PKDM11) (2):
- Misin05G166200
- Misin06G158400

Chromatin organisation > post-translational histone modification > histone lysine methylation > JmjC group histone demethylase activities > histone demethylase (PKDM12) (4):
- Misin07G230300
- Misin04G228200
- Misin13G182800
- Misin03G186500
